Butanoate metabolism in Peptoniphilus indolicus ATCC 29427

Class: Lipid metabolism. Proteins placed by automatic annotation (unreviewed entries).

Member. Genes: cat (HMPREF9129_2044, G4D6L4)
  butanoate + acetyl-CoA = butanoyl-CoA + acetate [RHEA:30071]
Other members. Genes: hbd (HMPREF9129_0692, G4D2R2)
